Mannose type O-glycan biosynthesis - Nocardia tengchongensis
KEGG pathway ntc00515
Organism: Nocardia tengchongensis (Prokaryotes > Bacteria > Actinomycetota > Nocardia)
Derived from the reference map by orthology, which does not show that the pathway is active here.
Class: Metabolism > Glycan biosynthesis and metabolism

Reactions
Dolichyl phosphate D-mannose + [Protein]-L-serine => (Man)1 (Ser/Thr)1. Dolichyl phosphate D-mannose + [Protein]-L-serine <=> Dolichyl phosphate + G13027 (R07620, EC 2.4.1.109). Catalysed by dolichyl-phosphate-mannose-protein mannosyltransferase: KHQ06_10760.
